Organism: Curtobacterium flaccumfaciens. Proteins placed by automatic annotation (unreviewed entries).

Member: 3-hydroxyacyl-CoA dehydrogenase (EC 1.1.1.35). Genes: EDF64_109149 (A0A4R6DF16)
  a (3S)-3-hydroxyacyl-CoA + NAD(+) = a 3-oxoacyl-CoA + NADH + H(+) [RHEA:22432]

Pathway: fatty acid beta-oxidation (lipid metabolism) in Curtobacterium flaccumfaciens.
